# Tyrosine metabolism - Agrobacterium pusense CFBP5875
KEGG pathway rpus00350
Organism: Agrobacterium pusense CFBP5875 (Prokaryotes > Bacteria > Alphaproteobacteria > Agrobacterium)
Derived from the reference map by orthology, which does not show that the pathway is active here.
Class: Metabolism > Amino acid metabolism

Reactions:
  L-Tyrosine <=> 3-(4-Hydroxyphenyl)pyruvate. L-Tyrosine + 2-Oxoglutarate <=> 3-(4-Hydroxyphenyl)pyruvate + L-Glutamate (R00734, EC 2.6.1.1, 2.6.1.9). Catalysed by aspartate aminotransferase: CFBP5875_09380; histidinol-phosphate aminotransferase: CFBP5875_03790, CFBP5875_16940.
  3-Fumarylpyruvate => Pyruvate + Fumarate. 3-Fumarylpyruvate + H2O <=> Fumarate + Pyruvate (R01085, EC 3.7.1.20). Catalysed by fumarylpyruvate hydrolase: CFBP5875_06060.
  2,4-Dihydroxyhept-2-enedioate => Succinate semialdehyde. Succinate semialdehyde + Pyruvate <=> 2,4-Dihydroxyhept-2-enedioate (R01647, EC 4.1.2.52). Catalysed by 4-hydroxy-2-oxoheptanedioate aldolase: CFBP5875_03805.
  Succinate semialdehyde => Succinate. Succinate semialdehyde + NAD+ + H2O <=> Succinate + NADH + H+ (R00713, EC 1.2.1.16). Catalysed by succinate-semialdehyde dehydrogenase / glutarate-semialdehyde dehydrogenase: CFBP5875_15810, CFBP5875_16440, CFBP5875_20880, CFBP5875_23450.
  Succinate semialdehyde => Succinate. Succinate semialdehyde + NADP+ + H2O <=> Succinate + NADPH + H+ (R00714, EC 1.2.1.16, 1.2.1.79). Catalysed by succinate-semialdehyde dehydrogenase / glutarate-semialdehyde dehydrogenase: CFBP5875_15810, CFBP5875_16440, CFBP5875_20880, CFBP5875_23450.
  3,4-Dihydroxyphenylethyleneglycol <=> 3,4-Dihydroxymandelaldehyde. 3,4-Dihydroxyphenylethyleneglycol + NAD+ <=> 3,4-Dihydroxymandelaldehyde + NADH + H+ (R04880, EC 1.1.1.1). Catalysed by S-(hydroxymethyl)glutathione dehydrogenase / alcohol dehydrogenase: CFBP5875_06955; alcohol dehydrogenase, propanol-preferring: adhP (CFBP5875_01630), CFBP5875_09155.
